AGORA2 Clostridioides difficile ERR2221225, a genome-scale metabolic model of Clostridioides difficile ERR2221225: subsystems with one or two reactions

Phosphonate and phosphinate metabolism
- (2-Aminoethyl)phosphonate + Pyruvate => L-alanine + Phosphonoacetaldehyde in the cytosol. 2 aminoethylphosphonate pyruvate transaminase (EC 2.6.1.37), encoded by ERR2221225.contigs.RAST.CDS.2923.

Biotin metabolism
- Holocarboxylase (biotin covalent bound to Lys residue of apoC) + ATP + Bicarbonate => ADP + Carboxybiotin-carboxyl-carrier protein + proton + hydrogenphosphate in the cytosol. biotin-carboxyl-carrier-protein:carbon-dioxide ligase (ADP-forming), encoded by ERR2221225.contigs.RAST.CDS.2635 and unknown gene and ERR2221225.contigs.RAST.CDS.2636 and ERR2221225.contigs.RAST.CDS.303.
- S-Adenosyl-L-methionine + Dethiobiotin + Sulfur => Biotin + 5-Deoxyadenosine + proton + L-methionine in the cytosol. Biotin synthase (EC 2.8.1.6), encoded by ERR2221225.contigs.RAST.CDS.1968.

Sulfur metabolism
- 3 Oxidized ferredoxin + 3 Water + Hydrogen sulfide <=> 3 Reduced ferredoxin + 2 proton + Sulfite in the cytosol. Sulfite reductase (ferredoxin) (EC 1.8.7.1), encoded by ERR2221225.contigs.RAST.CDS.1858.
- proton + Nicotinamide adenine dinucleotide phosphate - reduced + Oxidized thioredoxin <=> Nicotinamide adenine dinucleotide phosphate + Reduced thioredoxin in the cytosol. Thioredoxin reductase (EC 1.8.1.9), encoded by ERR2221225.contigs.RAST.CDS.3541 or ERR2221225.contigs.RAST.CDS.1775 or ERR2221225.contigs.RAST.CDS.2421.

Nucleotide sugar metabolism
- dTTP + D-Glucose 1-phosphate + proton => dTDP-glucose(2-) + Diphosphate in the cytosol. Glucose-1-Phosphate Thymidylyltransferase (EC 2.7.7.24), encoded by ERR2221225.contigs.RAST.CDS.2047.
- dTDP-glucose(2-) => dTDP-4-dehydro-6-deoxy-alpha-D-glucose(2-) + Water in the cytosol. DTDPglucose 4, 6-Dehydratase (EC 4.2.1.46), encoded by ERR2221225.contigs.RAST.CDS.2045.

tRNA Charging
- L-Glutamyl-tRNA(Glu) + proton + Nicotinamide adenine dinucleotide phosphate - reduced => L-Glutamate 1-semialdehyde + Nicotinamide adenine dinucleotide phosphate + tRNA (Glu) in the cytosol. glutamyl-tRNA reductase (EC 1.2.1.70), no gene assigned.
- ATP + L-glutamate + tRNA (Glu) => AMP + L-Glutamyl-tRNA(Glu) + Diphosphate in the cytosol. Glutamyl-tRNA synthetase (EC 6.1.1.17), encoded by ERR2221225.contigs.RAST.CDS.1415.

Tetrahydrobiopterin metabolism
- GTP + Water => 7,8-dihydroneopterin 3-triphosphate(4-) + Formate + proton in the cytosol. GTP Cyclohydrolase I (EC 3.5.4.16), encoded by ERR2221225.contigs.RAST.CDS.3602.

Miscellaneous
- Carbon dioxide + Water <=> proton + Bicarbonate in the cytosol. Carboxylic Acid Dissociation (EC 4.2.1.1), encoded by ERR2221225.contigs.RAST.CDS.3438.

Biosynthesis of siderophore group nonribosomal peptides
- Water + Isochorismate => 2,3-Dihydro-2,3-dihydroxybenzoate + Pyruvate in the cytosol. isochorismatase (EC 3.3.2.1), encoded by ERR2221225.contigs.RAST.CDS.3625 or ERR2221225.contigs.RAST.CDS.1318.
- Isochorismate => Pyruvate + Salicylic acid, o-Hydroxybenzoic acid in the cytosol. Isochorismate pyruvate-lyase (salicylate-forming) (EC 4.1.99.-), encoded by ERR2221225.contigs.RAST.CDS.1990.

Benzoate degradation
- cis,cis-Muconate + proton <=> mucolactone in the cytosol. muconate cycloisomerase (EC 5.5.1.1), encoded by ERR2221225.contigs.RAST.CDS.3664.
- 5-Oxo-4,5-dihydrofuran-2-acetate + Water => 3-Oxoadipate + proton in the cytosol. 3-oxoadipate enol-lactone hydrolase (EC 3.1.1.24), encoded by ERR2221225.contigs.RAST.CDS.267.

Naphthalene degradation
- 2-Methylnaphthalene + Fumarate => Naphthyl-2-methyl-succinic acid in the cytosol. Spore photoproduct lyase (EC 4.1.99.-), encoded by ERR2221225.contigs.RAST.CDS.1990.

Oxidative phosphorylation
- Water + Diphosphate => proton + 2 hydrogenphosphate in the cytosol. Inorganic Diphosphatase (EC 3.6.1.1), encoded by ERR2221225.contigs.RAST.CDS.712.

Lipoate metabolism
- ATP + Lipoate <=> lipoyl-AMP(1-) + Diphosphate in the cytosol. RE1944 (EC 2.3.1.65), encoded by ERR2221225.contigs.RAST.CDS.2906 or ERR2221225.contigs.RAST.CDS.1560 or ERR2221225.contigs.RAST.CDS.1410.

Selenoamino acid metabolism
- ATP + Water + Selenide => AMP + hydrogenphosphate + Selenophosphate in the cytosol. Selenophosphate Synthase (EC 2.7.9.3), encoded by ERR2221225.contigs.RAST.CDS.1925.

ROS detoxification
- 2 proton + 2 superoxide => Hydrogen peroxide + O2 in the cytosol. Superoxide Dismutase (EC 1.15.1.1), encoded by ERR2221225.contigs.RAST.CDS.2883.
- Hydrogen peroxide + Reduced thioredoxin => 2 Water + Oxidized thioredoxin in the cytosol. hydrogen peroxide reductase (thioredoxin) (EC 1.11.1.7), encoded by ERR2221225.contigs.RAST.CDS.3046 or ERR2221225.contigs.RAST.CDS.1774 or ERR2221225.contigs.RAST.CDS.2420.

Lipopolysaccharide biosynthesis
- dTDP-4-dehydro-6-deoxy-L-mannose(2-) + proton + Nicotinamide adenine dinucleotide phosphate - reduced <=> dTDP-L-rhamnose + Nicotinamide adenine dinucleotide phosphate in the cytosol. dTDP-4-dehydrorhamnose reductase, reversible (EC 1.1.1.133), encoded by ERR2221225.contigs.RAST.CDS.2048.

Others
- Water + Peptide-L-methionine + Oxidized thioredoxin <=> Peptide-L-methionine (R)-S-oxide + Reduced thioredoxin in the cytosol. Peptide-methionine thioredoxin-disulfide S-oxidoreductase, encoded by ERR2221225.contigs.RAST.CDS.3488.

Unassigned
- ATP + D-glycerate => 3-Phospho-D-glycerate + ADP + proton in the cytosol. ATP:(R)-Glycerate 3-Phosphotransferase Ec:2.7.1.31, encoded by ERR2221225.contigs.RAST.CDS.3104.